One subsystem of EMBL GEMs Dietzia alimentaria 72, a genome-scale metabolic model of Dietzia alimentaria 72: 10 reactions and 12 genes.
The model file names no subsystems; reactions are grouped by the subsystem or pathway that their identifiers have in BiGG, VMH, KEGG or MetaCyc, so a group may be only a fragment of its pathway.

- ATP + Alpha-D-Ribose 5-phosphate <=> AMP + H+ + 5-Phospho-alpha-D-ribose 1-diphosphate in the cytosol. Phosphoribosylpyrophosphate synthetase (EC 2.7.6.1), encoded by WP_010542356.1.
- ATP + 5-Phospho-alpha-D-ribose 1-diphosphate => Diphosphate + 1-(5-Phosphoribosyl)-ATP in the cytosol. ATP phosphoribosyltransferase (EC 2.4.2.17), encoded by WP_010541773.1.
- H2O + 1-(5-Phosphoribosyl)-ATP => H+ + Diphosphate + 1-(5-Phosphoribosyl)-AMP in the cytosol. Phosphoribosyl-ATP pyrophosphatase (EC 3.6.1.31), encoded by WP_010541772.1.
- H2O + 1-(5-Phosphoribosyl)-AMP => 1-(5-Phosphoribosyl)-5-[(5-phosphoribosylamino)methylideneamino]imidazole-4-carboxamide in the cytosol. Phosphoribosyl-AMP cyclohydrolase (EC 3.5.4.19), encoded by WP_029458616.1.
- 1-(5-Phosphoribosyl)-5-[(5-phosphoribosylamino)methylideneamino]imidazole-4-carboxamide <=> 5-[(5-phospho-1-deoxyribulos-1-ylamino)methylideneamino]-1-(5-phosphoribosyl)imidazole-4-carboxamide in the cytosol. 1-(5-phosphoribosyl)-5-[(5-phosphoribosylamino)methylideneamino)imidazole-4-carboxamide isomerase (EC 5.3.1.16), encoded by WP_029458615.1.
- L-Glutamine + 5-[(5-phospho-1-deoxyribulos-1-ylamino)methylideneamino]-1-(5-phosphoribosyl)imidazole-4-carboxamide => 5-Amino-1-(5-Phospho-D-ribosyl)imidazole-4-carboxamide + D-erythro-1-(Imidazol-4-yl)glycerol 3-phosphate + L-Glutamate + H+ in the cytosol. Imidazole-glycerol-3-phosphate synthase (EC 4.1.3.-), encoded by WP_010542510.1.
- D-erythro-1-(Imidazol-4-yl)glycerol 3-phosphate => H2O + 3-(Imidazol-4-yl)-2-oxopropyl phosphate in the cytosol. Imidazoleglycerol-phosphate dehydratase (EC 4.2.1.19), encoded by WP_010542504.1.
- L-Glutamate + 3-(Imidazol-4-yl)-2-oxopropyl phosphate => 2-Oxoglutarate + L-Histidinol phosphate in the cytosol. Histidinol-phosphate transaminase (EC 2.6.1.9), encoded by WP_010539937.1 or WP_010542204.1 or WP_010542503.1.
- H2O + L-Histidinol phosphate => L-Histidinol + Phosphate in the cytosol. Histidinol-phosphatase (EC 3.1.3.15), encoded by WP_010541966.1.
- H2O + L-Histidinol + 2 NAD+ => 3 H+ + L-Histidine + 2 NADH in the cytosol. Histidinol dehydrogenase (EC 1.1.1.23), encoded by WP_010542502.1.

Subsystem: Histidine metabolism